AALP_AA8G455500 targets
Arabis alpina, PlantRegMap

Method: promoter motif matches that lie in conserved elements or pass the FunTFBS conservation filter

Targets with a functional binding site (FunTFBS) (42):
AALP_AA4G148800 AALP_AA4G273500 AALP_AA4G141400 AALP_AA6G131200 AALP_AA3G091200 AALP_AA1G201900 AALP_AA4G167000 AALP_AA7G147700 AALP_AA4G164400 AALP_AA8G091700 AALP_AA8G501500 AALP_AA8G382300 AALP_AA2G160300 AALP_AA6G314600 AALP_AA1G304100 AALP_AA8G281200 AALP_AA8G265500 AALP_AA5G013000 AALP_AA4G164000 AALP_AA6G105200 AALP_AA4G177900 AALP_AA1G311100 AALP_AA8G386200 AALP_AA8G444000 AALP_AA8G221100
AALP_AA4G249300 AALP_AA4G264900 AALP_AA6G018800 AALP_AA7G072700 AALP_AA5G140800 AALP_AA8G281300 AALP_AAs74016U000400 AALP_AA7G246200 AALP_AA4G273400 AALP_AA5G140700 AALP_AAs59562U000300 AALP_AA3G269900 AALP_AA1G028900 AALP_AA7G014200 AALP_AA2G169800 AALP_AAs40358U000100 AALP_AA1G201800

Targets with a motif in a conserved element (268):
AALP_AA8G516400, AALP_AA5G180000, AALP_AA5G075400, AALP_AA5G233000, AALP_AA1G296000, AALP_AA7G153000, AALP_AA8G180000, AALP_AA6G054000, AALP_AA3G258800, AALP_AA8G097700, AALP_AA5G069300, AALP_AA6G264900, AALP_AA8G202600, AALP_AA5G108400, AALP_AA5G271000, AALP_AA3G199700, AALP_AA8G133300, AALP_AA7G020300, AALP_AA6G235200, AALP_AA1G076200, AALP_AA2G066900, AALP_AA8G337200, AALP_AA3G068400, AALP_AA8G140700, AALP_AA8G357700,
AALP_AA1G348300, AALP_AA1G066200, AALP_AA1G270600, AALP_AA4G211300, AALP_AA5G026600, AALP_AA2G071300, AALP_AA3G320900, AALP_AA2G013700, AALP_AA5G017000, AALP_AA6G305700, AALP_AA3G327900, AALP_AA4G168300, AALP_AA5G205000, AALP_AA4G080700, AALP_AA1G013400, AALP_AA8G229200, AALP_AA8G011200, AALP_AAs50142U000100, AALP_AA3G241000, AALP_AA4G144500, AALP_AA6G228200, AALP_AA3G126900, MENG, AALP_AA6G192300, AALP_AA1G070300,
AALP_AA6G352600, AALP_AA7G032700, AALP_AA8G376600, AALP_AA6G296100, AALP_AA1G022200, AALP_AA3G010900, AALP_AA8G348700, AALP_AAs46504U000100, AALP_AA1G248800, AALP_AA4G170700, AALP_AA4G163800, AALP_AA1G266200, AALP_AA3G067100, AALP_AA7G278900, AALP_AA2G198100, AALP_AA4G040300, AALP_AA3G017700, AALP_AA4G048100, AALP_AA1G157100, AALP_AA4G199800, AALP_AA3G203400, AALP_AA8G463700, AALP_AA8G101600, AALP_AA5G233600, AALP_AA1G177500,
AALP_AA4G144000, AALP_AA2G102900, AALP_AA2G186000, AALP_AA1G041200, AALP_AA1G006400, AALP_AA5G109500, AALP_AA8G423300, AALP_AA8G454300, AALP_AA8G202000, AALP_AA4G190800, AALP_AA1G263600, AALP_AA5G256900, AALP_AA7G275900, AALP_AA8G039500, AALP_AA8G389100, AALP_AA3G016900, AALP_AA6G285700, AALP_AA5G094000, AALP_AA7G070800, AALP_AA8G203300, AALP_AA2G106100, AALP_AA8G088900, AALP_AA5G004200, AALP_AA3G007200, AALP_AA8G314700,
AALP_AA2G062200, AALP_AA5G101600, AALP_AA4G087000, AALP_AA4G171300, AALP_AA6G315400, AALP_AA8G360200, AALP_AA5G255300, AALP_AA1G007500, AALP_AA4G262300, AALP_AA6G075000, AALP_AA2G153600, AALP_AAs50029U000100, AALP_AA6G253600, AALP_AA1G232300, AALP_AA2G235200, AALP_AA5G192400, AALP_AA5G090500, AALP_AA8G011100, AALP_AA1G204600, AALP_AA5G237800, AALP_AA3G105800, AALP_AA8G449700, AALP_AA3G257100, AALP_AA7G016200, AALP_AA5G156800,
AALP_AAs55885U000200, AALP_AA3G124300, AALP_AA3G180900, AALP_AA5G247200, AALP_AA7G101100, AALP_AA4G198500, AALP_AA8G371600, AALP_AA3G089000, AALP_AAs73216U000100, AALP_AAs43532U000100, AALP_AA1G139100, AALP_AA1G258100, AALP_AA2G161000, AALP_AA3G046200, AALP_AA4G242400, AALP_AA1G286900, AALP_AA1G258200, AALP_AA5G253300, AALP_AA1G002800, AALP_AA4G143900, AALP_AA2G028500, AALP_AA3G027900, AALP_AA7G133800, AALP_AA4G243200, AALP_AA8G240100,
AALP_AA5G283100, AALP_AA8G146900, AALP_AA3G062800, AALP_AA8G309000, AALP_AA8G046800, AALP_AA5G286700, AALP_AA3G042700, AALP_AA7G163200, AALP_AA4G232800, AALP_AA6G356400, AALP_AA8G163100, AALP_AA5G036000, AALP_AA4G095800, AALP_AA8G161100, AALP_AA6G326700, AALP_AA2G051600, AALP_AA1G258500, AALP_AA7G036400, AALP_AA3G040300, AALP_AA2G116300, AALP_AA8G314800, AALP_AAs66610U000200, AALP_AA6G340000, AALP_AA3G031100, AALP_AA8G169600,
AALP_AA6G130300, AALP_AA1G039800, AALP_AA3G125400, AALP_AA8G401900, AALP_AA7G070900, AALP_AA7G218300, AALP_AA3G306800, AALP_AA4G193700, AALP_AA8G505800, AALP_AA5G163700, AALP_AAs61025U000300, AALP_AA7G032300, AALP_AA2G154100, AALP_AA5G032600, AALP_AA5G077500, AALP_AA3G038800, AALP_AA1G105800, AALP_AA4G201200, AALP_AA5G085700, AALP_AA8G465200, AALP_AA2G239700, AALP_AA3G315700, AALP_AA7G002500, AALP_AA1G227800, AALP_AA4G206800,
AALP_AA3G226500, AALP_AA1G263300, AALP_AA7G186700, AALP_AA1G132100, AALP_AA8G090800, AALP_AA8G371100, AALP_AA2G032500, AALP_AA5G179000, AALP_AA3G121000, AALP_AA3G228300, AALP_AA3G304200, AALP_AA1G041900, AALP_AA7G096200, AALP_AA2G241900, AALP_AA3G211600, AALP_AA7G112100, AALP_AA3G274500, AALP_AA8G457100, AALP_AA6G100700, AALP_AA1G256900, AALP_AA8G498000, AALP_AA8G445700, AALP_AA2G017800, AALP_AA8G263000, AALP_AA6G005900,
AALP_AA3G092800, AALP_AA8G486200, AALP_AA4G082900, AALP_AA8G045500, AALP_AA8G356900, AALP_AA3G258900, AALP_AA1G258700, AALP_AA1G174400, AALP_AA7G153600, AALP_AA8G474400, AALP_AA3G343700, AALP_AA3G180000, AALP_AA5G041100, AALP_AA6G149500, AALP_AA1G004200, AALP_AA7G039800, AALP_AA2G220700, AALP_AA8G238700, AALP_AA2G099700, AALP_AA3G077700, AALP_AA1G258800, AALP_AA2G188700, AALP_AA6G250000, AALP_AA1G230300, AALP_AA3G327100,
AALP_AA1G142000, AALP_AA7G010900, AALP_AA3G252300, AALP_AA3G071000, AALP_AA4G251500, AALP_AA4G157600, AALP_AA6G206100, AALP_AA6G148800, AALP_AA1G163900, AALP_AA2G215700, AALP_AA6G356500, AALP_AA7G201500, AALP_AA8G399100, AALP_AA1G120500, AALP_AA8G045600, AALP_AA2G009500, AALP_AA5G242400, AALP_AA1G225500
